Pyridoxal 5'-phosphate salvage in Xenorhabdus cabanillasii

Class: Cofactor metabolism. Proteins placed by automatic annotation (unreviewed entries).

Sub-pathway: pyridoxal 5'-phosphate from pyridoxal
Step 1 of 1: pyridoxal kinase (EC 2.7.1.35). Genes: pdxY (BDD26_2844, A0A3D9UHX3)
  pyridoxal + ATP = pyridoxal 5'-phosphate + ADP + H(+) [RHEA:10224]

Sub-pathway: pyridoxal 5'-phosphate from pyridoxine 5'-phosphate
Step 1 of 1: pyridoxal 5'-phosphate synthase (EC 1.4.3.5). Genes: pdxH (BDD26_2842, A0A3D9UTE6)
  pyridoxine 5'-phosphate + O2 = pyridoxal 5'-phosphate + H2O2 [RHEA:15149]
  pyridoxamine 5'-phosphate + O2 + H2O = pyridoxal 5'-phosphate + H2O2 + NH4(+) [RHEA:15817]
